4 hydroxyphenylacetate catabolism in Idiomarina sediminum DSM 21906
Subsystem of EMBL GEMs Idiomarina sediminum DSM 21906, a genome-scale metabolic model of Idiomarina sediminum DSM 21906. It holds 7 reactions and 1 gene.
The model file names no subsystems; reactions are grouped by the subsystem or pathway that their identifiers have in BiGG, VMH, KEGG or MetaCyc, so a group may be only a fragment of its pathway.

reaction | equation | compartment | EC | gene rule | PMID
HPA3MO: 4 hydroxyphenylacetate 3 monooxygenase nadh | H+ + NADH + O2 + 4-Hydroxyphenylacetate => H2O + NAD+ + 3-4-Dihydroxyphenylacetate | cytosol | 1.14.14.9 | - | -
DHPDO: 3 4 dihydroxyphenylacetate 2 3 dioxygenase | O2 + 3-4-Dihydroxyphenylacetate => H+ + 2-Hydroxy-5-carboxymethylmuconate-Semialdehyde | cytosol | 1.13.11.15 | - | -
CMCMSAD: 4 carboxy 2 hydroxymuconate 6 semialdehyde dehydrogenase | H2O + NAD+ + 2-Hydroxy-5-carboxymethylmuconate-Semialdehyde => 2 H+ + NADH + 5-Carboxymethyl-2-hydroxymuconate | cytosol | 1.2.1.60 | - | -
CMHMI: 5 carboxymethyl 2 hydroxymuconate delta isomerase | 5-Carboxymethyl-2-hydroxymuconate => 5-Carboxy-2-oxohept-3-enedioate | cytosol | 5.3.3.10 | - | -
OPTCCL: 5 carboxy 2 oxohept 3 enedioate decarboxylation | H+ + 5-Carboxy-2-oxohept-3-enedioate => CO2 + 2-Hydroxyhepta-2-4-dienedioate | cytosol | - | WP_084616843.1 | -
2HH24DDH: 2hh24dd hydratase | H2O + 2-Hydroxyhepta-2-4-dienedioate => 4-Hydroxy-2-ketopimelate | cytosol | - | - | -
4H2KPILY: 4h2kpi Lyase | 4-Hydroxy-2-ketopimelate => Pyruvate + Succinic semialdehyde | cytosol | 4.1.2.52 | - | -